One subsystem of Gut microbiome atlas model msp_0781, a genome-scale metabolic model of unclassified Christensenellaceae-Catabacteriaceae (metagenomic species pangenome msp_0781): 4 reactions.
The model file names no subsystems; reactions are grouped by the subsystem or pathway that their identifiers have in BiGG, VMH, KEGG or MetaCyc, so a group may be only a fragment of its pathway.

1. ATP:pyridoxal 5'-phosphotransferase, EC 2.7.1.35
   ATP + Pyridoxal → ADP + Pyridoxal phosphate  (cytosol)

2. Pyridoxine:NADP+ 4-oxidoreductase, EC 1.1.1.65
   NADPH + H+ + Pyridoxal → NADP + Pyridoxol  (cytosol)

3. O-Phospho-4-hydroxy-L-threonine:2-oxoglutarate aminotransferase, EC 2.6.1.52
   2-Oxoglutarate + 4-(Phosphonooxy)-threonine ⇌ L-Glutamate + 2-Oxo-3-hydroxy-4-phosphobutanoate  (cytosol)

4. O-Phospho-4-hydroxy-L-threonine phospho-lyase (adding water), EC 4.2.3.1
   H2O + 4-(Phosphonooxy)-threonine → Phosphate + H+ + 4-Hydroxy-L-threonine  (cytosol)

Subsystem: Vitamin B6 metabolism